L-ascorbate biosynthesis I (L-galactose pathway)

Organism: Theobroma cacao
Source: CocoaCyc enzyme list, placed on PMN pathways by enzyme name (computationally predicted pathway/genome database)

Reaction steps:
1. β-D-fructofuranose 6-phosphate <=> D-mannopyranose 6-phosphate (EC 5.3.1.8; MANNPISOM-RXN)
   enzyme: mannose-6-phosphate isomerase, encoded by Thecc.04G133200
2. D-mannopyranose 6-phosphate => α-D-mannose 1-phosphate (EC 5.4.2.8; PHOSMANMUT-RXN)
   enzyme: phosphomannomutase, encoded by Thecc.10G075100, Thecc.01G363600, Thecc.02G286500
3. H+ + α-D-mannose 1-phosphate + GTP => GDP-α-D-mannose + diphosphate (EC 2.7.7.13; 2.7.7.13-RXN)
   enzyme: mannose-1-phosphate guanylyltransferase, encoded by Thecc.10G035100, Thecc.03G003500, Thecc.05G032900, Thecc.04G066800
4. GDP-α-D-mannose <=> GDP-β-L-galactose (EC 5.1.3.18; RXN-1882)
   enzyme: GDP-D-mannose:GDP-L-gulose epimerase, encoded by Thecc.05G283800
5. GDP-β-L-galactose + phosphate => H+ + GDP + β-L-galactose 1-phosphate (EC 2.7.7.69; RXNQT-4141)
   enzyme: GDP-L-galactose phosphorylase, encoded by Thecc.07G030800, Thecc.06G004800, Thecc.04G118800
6. β-L-galactose 1-phosphate + H2O => L-galactopyranose + phosphate (EC 3.1.3.93; RXNQT-4142)
   enzyme: L-galactose 1-phosphate phosphatase, encoded by Thecc.02G080400, Thecc.06G234900
7. L-galactopyranose + NAD+ => H+ + L-galactono-1,4-lactone + NADH (EC 1.1.1.316; RXN-1884)
   enzyme: L-galactose dehydrogenase, encoded by Thecc.02G035400
8. 2 oxidized c-type cytochrome + L-galactono-1,4-lactone => L-ascorbate + 2 reduced c-type cytochrome + 3 H+ (EC 1.3.2.3; GALACTONOLACTONE-DEHYDROGENASE-RXN)
   enzyme: L-galactono-1,4-lactone dehydrogenase, encoded by Thecc.05G141500

Genes (16): Thecc.04G133200, Thecc.10G075100, Thecc.01G363600, Thecc.02G286500, Thecc.10G035100, Thecc.03G003500, Thecc.05G032900, Thecc.04G066800, Thecc.05G283800, Thecc.07G030800, Thecc.06G004800, Thecc.04G118800, Thecc.02G080400, Thecc.06G234900, Thecc.02G035400, Thecc.05G141500

Identifier: PWY-882
Synonyms: vitamin C biosynthesis; ascorbic acid biosynthesis; L-ascorbic acid biosynthesis I; Smirnoff-Wheeler pathway
Pathway class: Ascorbate Biosynthesis
Evidence in the reference record: computational

Summary (from the reference record of this pathway):
Ascorbate (vitamin C) is an important antioxidant and an enzyme cofactor. Higher plants and higher animals (but not humans) can synthesize ascorbate. Plants provide the major dietary vitamin C source for humans. The plant ascorbate biosynthesis pathways have only been recently proposed. They differ from what was found in mammals. About the different routes of ascorbate biosynthesis in plants: The existence of alternative routes in plants and the contribution of each route to ascorbate biosynthesis in vivo have been under debate. Wheeler et al originally proposed a so called linear L-galactose pathway (depicted here) that will require PMI (phosphomannose isomerase), PMM (phosphomannomutase) and VTC1 (GDP-D-mannose pyrophosphorylase) among the others [PMID 9620799]. The failure of detecting PMI activity in many plants in the past has prompted the search for alternative routes and the subsequent proposal of the L-gulose pathway (see L-ascorbate biosynthesis II (plants, L-gulose pathway)) [PMID 12954627], VTC2 cycle (see VTC2 cycle) [PMID 17485667], and extended VTC2 cycle (see extended VTC2 cycle) [PMID 17950389]. However, the recent detection of PMI activity in Arabidopsis, the lower ascorbate contents observed in a PMI silencing line of tobacco, and conversely the higher ascorbate contents obtained in a PMI over-expressing line, and the lower ascorbate levels in the Arabidopsis VTC1 mutants all argue in favor of the linear L-galactose pathway (reviewed in [PMID 18824398]). Another controversial is on VTC2/VTC5. Two activities of VTC2 have been reported, GDP-L-galactose phosphorylase and GDP-L-galactose: hexose-1-P guanylyltransferase. One study suggested the major activity of VTC2 being the guanylyltransferase activity [PMID 17485667], whereas another study suggested phosphorylase being the major activity of VTC2 [PMID 17462988]. The guanylyltransferase activity is critical for the VTC2 cycle and the extended VTC2 cycle. Nonetheless, both activities lead to the formation of L-galactose-1-P, an intermediate in the L-galactose pathway. Arabidopsis double mutants of VTC2/VTC5 are seedling lethal, which can be rescued by supplementation with L-galactose [PMID 17877701]. It demonstrates that the L-galactose pathway is a critical source of ascorbate, at least in Arabidopsis. The extended VTC2 cycle, includes an extra yet unidentified enzyme in comparison with the VTC2 cycle. The putative GDP-D-mannose 2"-epimerase catalyzes the reversible conversion of GDP-D-glucose to GDP-D-mannose. GDP-D-glucose, that can be formed by VTC2, strongly inhibits the GDP-D-mannose 3",5"-epimerase, another enzyme in the VTC2 cycle. Thus, the conversion of the "toxic" GDP-D-glucose by the extended VTC2 cycle puts the pathway in favor over the original VTC2 cycle (reviewed in [PMID 17950389]). In addition, the extended VTC2 cycle can make direct use of D-glucose-1-P which is derived from photosynthesis. The intermediate GDP-sugars in ascorbate biosynthesis are also substrates for cell wall polysaccharides and protein glycosylation. Regulation of ascorbate biosynthesis: Ascorabte biosynthesis is regulated at multiple levels (reviewed in [PMID 18824398]). Jasmonates, which have been shown to increase ascorbate levels in Arabidopsis, were found to induce expression of several genes in the ascorbate biosynthesis pathway, including VTC1, GME (GDP-D-mannose 3",5"-epimerase), and VTC2/VTC5. In addition, VTC2/VTC5, VTC4 (L-galactose-1-P phosphatase), and L-galactono-1,4-lactone dehydrogenase which catalyzes the last step of the L-galactose pathway, were shown regulated by light. The enzyme activity of GME was found under feedback inhibition. Feedback inhibition of VTC2, not at the enzyme activity level, were indicated at the transcriptional level. Experiments with Arabidopsis cell suspension culture indicate that the rate limiting step in ascorbate biosynthesis occurs between D-mannose and L-galactose [PMID 10517845, 16413588]. GME possibly catalyzes the rate limiting step in this pathway [PMID 16413588].
